Organism: Suricata suricatta. Proteins placed by automatic annotation (unreviewed entries).

Member: Delta(14)-sterol reductase (EC 1.3.1.70). Genes: LBR (A0A673T3D6), TM7SF2 (A0A673UL49)
  4,4-dimethyl-5alpha-cholesta-8,24-dien-3beta-ol + NADP(+) = 4,4-dimethyl-5alpha-cholesta-8,14,24-trien-3beta-ol + NADPH + H(+) [RHEA:18561]
  4,4-dimethyl-8,14-cholestadien-3beta-ol + NADPH + H(+) = 4,4-dimethyl-5alpha-cholest-8-en-3beta-ol + NADP(+) [RHEA:46812]
  5alpha-cholest-8,14-dien-3beta-ol + NADPH + H(+) = 5alpha-cholest-8-en-3beta-ol + NADP(+) [RHEA:46456]
Member: diphosphomevalonate decarboxylase (EC 4.1.1.33). Genes: MVD (A0A673V792)
  (R)-5-diphosphomevalonate + ATP = isopentenyl diphosphate + ADP + CO2 + phosphate [RHEA:23732]
Member: 7-dehydrocholesterol reductase (EC 1.3.1.21); cholesterol-5,6-oxide hydrolase (EC 3.3.2.11). Genes: DHCR7 (A0A673TWL6)
  cholesterol + NADP(+) = 7-dehydrocholesterol + NADPH + H(+) [RHEA:23984]
  7-dehydrodesmosterol + NADPH + H(+) = desmosterol + NADP(+) [RHEA:46740]
  5,6alpha-epoxy-5alpha-cholestan-3beta-ol + H2O = 5alpha-cholestane-3beta,5,6beta-triol [RHEA:11964]
  5,6beta-epoxy-5beta-cholestan-3beta-ol + H2O = 5alpha-cholestane-3beta,5,6beta-triol [RHEA:15113]
Member: Delta(14)-sterol reductase (EC 1.3.1.70). Genes: LBR (A0A673T3M4)
  5alpha-cholest-8,14-dien-3beta-ol + NADPH + H(+) = 5alpha-cholest-8-en-3beta-ol + NADP(+) [RHEA:46456]
  4,4-dimethyl-5alpha-cholesta-8,24-dien-3beta-ol + NADP(+) = 4,4-dimethyl-5alpha-cholesta-8,14,24-trien-3beta-ol + NADPH + H(+) [RHEA:18561]
  4,4-dimethyl-8,14-cholestadien-3beta-ol + NADPH + H(+) = 4,4-dimethyl-5alpha-cholest-8-en-3beta-ol + NADP(+) [RHEA:46812]
Member: Delta(14)-sterol reductase (EC 1.3.1.70). Genes: TM7SF2 (A0A673UVQ3)
  4,4-dimethyl-8,14-cholestadien-3beta-ol + NADPH + H(+) = 4,4-dimethyl-5alpha-cholest-8-en-3beta-ol + NADP(+) [RHEA:46812]
  4,4-dimethyl-5alpha-cholesta-8,24-dien-3beta-ol + NADP(+) = 4,4-dimethyl-5alpha-cholesta-8,14,24-trien-3beta-ol + NADPH + H(+) [RHEA:18561]
  5alpha-cholest-8,14-dien-3beta-ol + NADPH + H(+) = 5alpha-cholest-8-en-3beta-ol + NADP(+) [RHEA:46456]

Pathway: cholesterol biosynthesis (steroid biosynthesis) in Suricata suricatta.
